A KEGG organism pathway
Organism: Thermomicrobium roseum (Prokaryotes > Bacteria > Thermomicrobiota > Thermomicrobium)
Derived from the reference map by orthology, which does not show that the pathway is active here.
Only part of this genome's gene assignments is listed here.

Reactions
  Taurine => 5-L-Glutamyl-taurine. (5-L-Glutamyl)-peptide + Taurine <=> Peptide + 5-L-Glutamyl-taurine (R01687, EC 2.3.2.2). Catalysed by gamma-glutamyltranspeptidase / glutathione hydrolase: ggt (trd_0604), ggt (trd_1331).
  L-Alanine <=> Pyruvate. L-Alanine + NAD+ + H2O <=> Pyruvate + Ammonia + NADH + H+ (R00396, EC 1.4.1.1). Catalysed by alanine dehydrogenase: ald (trd_1056).

The pathway described above: Taurine and hypotaurine metabolism - Thermomicrobium roseum
KEGG pathway tro00430
Class: Metabolism > Metabolism of other amino acids
